alpha-Linolenic acid metabolism - Butyricimonas virosa
KEGG pathway bvir00592
Organism: Butyricimonas virosa (Prokaryotes > Bacteria > Bacteroidota > Butyricimonas)
Genes are placed on KEGG's reference pathway by orthology. The organism may not use every step.
Class: Metabolism > Lipid metabolism

## Reactions
* Phosphatidylcholine => (9Z,12Z,15Z)-Octadecatrienoic acid. Phosphatidylcholine + H2O <=> 1-Acyl-sn-glycero-3-phosphocholine + (9Z,12Z,15Z)-Octadecatrienoic acid (R07859, EC 3.1.1.4). Catalysed by phospholipase A1/A2: I6J59_16495.
* Phosphatidylcholine => (9Z,12Z,15Z)-Octadecatrienoic acid. Phosphatidylcholine + H2O <=> 2-Acyl-sn-glycero-3-phosphocholine + (9Z,12Z,15Z)-Octadecatrienoic acid (R07860, EC 3.1.1.32). Catalysed by phospholipase A1/A2: I6J59_16495.
